Organism: Enorma shizhengliae. Proteins placed by automatic annotation (unreviewed entries).

Member: beta-ketoacyl-[acyl-carrier-protein] synthase III (EC 2.3.1.180). Genes: fabH (GJE22_02480, A0A7K0G7L2)
  malonyl-[ACP] + acetyl-CoA + H(+) = 3-oxobutanoyl-[ACP] + CO2 + CoA [RHEA:12080]
Member: 3-oxoacyl-[acyl-carrier-protein] reductase (EC 1.1.1.100). Genes: fabG (GJE22_02460, A0A7K0G8Z7)
  a (3R)-hydroxyacyl-[ACP] + NADP(+) = a 3-oxoacyl-[ACP] + NADPH + H(+) [RHEA:17397]
Member: beta-ketoacyl-[acyl-carrier-protein] synthase I (EC 2.3.1.41); beta-ketoacyl-[acyl-carrier-protein] synthase II (EC 2.3.1.179). Genes: fabF (GJE22_02455, A0A7K0G6P0)
  a fatty acyl-[ACP] + malonyl-[ACP] + H(+) = a 3-oxoacyl-[ACP] + holo-[ACP] + CO2 [RHEA:22836]
  (9Z)-hexadecenoyl-[ACP] + malonyl-[ACP] + H(+) = 3-oxo-(11Z)-octadecenoyl-[ACP] + holo-[ACP] + CO2 [RHEA:55040]
Other members. Genes: accB (GJE22_02450, A0A7K0G7W9), acpP (GJE22_06010, A0A7K0G9U8)

Pathway: fatty acid biosynthesis (lipid metabolism) in Enorma shizhengliae.
